Subunit: WBP2NL
Organism: Homo sapiens

Predicted complexes listed under this subunit:
- NAMPT, WBP2NL, MAPK15 [hu.MAP3]